GMP biosynthesis in Youngiibacter fragilis 232.1

Class: Purine metabolism. Proteins placed by automatic annotation (unreviewed entries).

Sub-pathway: GMP from XMP (L-Gln route)
Step 1 of 1: GMP synthase (glutamine-hydrolyzing) (EC 6.3.5.2). Genes: guaA (T472_0219330, V7I1C3)
  XMP + L-glutamine + ATP + H2O = GMP + L-glutamate + AMP + diphosphate + 2 H(+) [RHEA:11680]
